Organism: Caulochytrium protostelioides. Proteins placed by automatic annotation (unreviewed entries).

Sub-pathway: malonyl-CoA from acetyl-CoA
Step 1 of 1: biotin carboxylase (EC 6.3.4.14); acetyl-CoA carboxylase (EC 6.4.1.2). Genes: CXG81DRAFT_9489 (A0A4P9XDA7)
  N(6)-biotinyl-L-lysyl-[protein] + hydrogencarbonate + ATP = N(6)-carboxybiotinyl-L-lysyl-[protein] + ADP + phosphate + H(+) [RHEA:13501]
  hydrogencarbonate + acetyl-CoA + ATP = malonyl-CoA + ADP + phosphate + H(+) [RHEA:11308]

Pathway: malonyl-CoA biosynthesis (lipid metabolism) in Caulochytrium protostelioides.
